Pathway: Toluene degradation - Hafnia alvei
KEGG pathway hav00623
Organism: Hafnia alvei (Prokaryotes > Bacteria > Enterobacteria > Hafnia)
The steps and any description are KEGG's general ones. This genome's genes are matched to them by orthology.
Only part of this genome's gene assignments is listed here.
Class: Metabolism > Xenobiotics biodegradation and metabolism

Reactions:
  3-Chloro-2-methyldienelactone => 3-Chloro-2-methylmaleylacetate. 3-Chloro-2-methyldienelactone + H2O <=> 3-Chloro-2-methylmaleylacetate (R09220, EC 3.1.1.45). Catalysed by carboxymethylenebutenolidase: AT03_02025.
  2-Chloro-5-methyl-cis-dienelactone => 2-Chloro-5-methylmaleylacetate. 2-Chloro-5-methyl-cis-dienelactone + H2O <=> 2-Chloro-5-methylmaleylacetate (R09222, EC 3.1.1.45). Catalysed by carboxymethylenebutenolidase: AT03_02025.
